Pentose and glucuronate interconversions - Thermococcus paralvinellae
KEGG pathway ths00040
Organism: Thermococcus paralvinellae (Prokaryotes > Archaea > Methanobacteriota > Thermococcus)
Genes are placed on KEGG's reference pathway by orthology. The organism may not use every step.
Class: Metabolism > Carbohydrate metabolism

[Reactions]
D-Ribulose 1-phosphate <=> Glycerone phosphate + Glycolaldehyde (R12696, EC 4.1.2.17). Catalysed by L-fuculose-phosphate aldolase: TES1_1621.
L-Ribulose 5-phosphate <=> L-Xylulose 5-phosphate (R03244, EC 5.1.3.22). Catalysed by L-ribulose-5-phosphate 3-epimerase: TES1_0536.
